A KEGG organism pathway
Organism: Loktanella salsilacus (Prokaryotes > Bacteria > Alphaproteobacteria > Loktanella)
Derived from the reference map by orthology, which does not show that the pathway is active here.

## Reaction sequence 1
1) beta-D-Glucose 6-phosphate => D-Glucono-1,5-lactone 6-phosphate. beta-D-Glucose 6-phosphate + NADP+ <=> D-Glucono-1,5-lactone 6-phosphate + NADPH + H+ (R02736, EC 1.1.1.363, 1.1.1.49). Catalysed by glucose-6-phosphate 1-dehydrogenase: zwf (KBK07_06575). Alternatively: beta-D-Glucose 6-phosphate + NAD+ <=> D-Glucono-1,5-lactone 6-phosphate + NADH + H+ (R10907, EC 1.1.1.363). Catalysed by glucose-6-phosphate 1-dehydrogenase: zwf.
2) D-Glucono-1,5-lactone 6-phosphate => 6-Phospho-D-gluconate. D-Glucono-1,5-lactone 6-phosphate + H2O <=> 6-Phospho-D-gluconate (R02035, EC 3.1.1.31). Catalysed by 6-phosphogluconolactonase: pgl (KBK07_06580).
3) 6-Phospho-D-gluconate => D-Ribulose 5-phosphate. 6-Phospho-D-gluconate + NADP+ <=> D-Ribulose 5-phosphate + CO2 + NADPH + H+ (R01528, EC 1.1.1.44). Catalysed by 6-phosphogluconate dehydrogenase: gndA (KBK07_07800). Alternatively: 6-Phospho-D-gluconate + NAD+ <=> D-Ribulose 5-phosphate + CO2 + NADH + H+ (R10221, EC 1.1.1.343). Catalysed by 6-phosphogluconate dehydrogenase: gndA.
4) D-Ribulose 5-phosphate <=> D-Xylulose 5-phosphate (R01529, EC 5.1.3.1). Catalysed by ribulose-phosphate 3-epimerase: KBK07_03165.
5) From the product of step 3: D-Ribulose 5-phosphate <=> D-Ribose 5-phosphate. D-Ribose 5-phosphate <=> D-Ribulose 5-phosphate (R01056, EC 5.3.1.6). Catalysed by ribose 5-phosphate isomerase A: rpiA (KBK07_03940).
6) D-Ribose 5-phosphate + D-Xylulose 5-phosphate <=> Sedoheptulose 7-phosphate + D-Glyceraldehyde 3-phosphate. Sedoheptulose 7-phosphate + D-Glyceraldehyde 3-phosphate <=> D-Ribose 5-phosphate + D-Xylulose 5-phosphate (R01641, EC 2.2.1.1). Catalysed by transketolase: tkt (KBK07_05780).
7) Sedoheptulose 7-phosphate + D-Glyceraldehyde 3-phosphate <=> D-Erythrose 4-phosphate + D-Fructose 6-phosphate (R08575, EC 2.2.1.2). Catalysed by transaldolase: fsa (KBK07_13150).
8) D-Erythrose 4-phosphate + D-Xylulose 5-phosphate <=> D-Fructose 6-phosphate + D-Glyceraldehyde 3-phosphate. D-Fructose 6-phosphate + D-Glyceraldehyde 3-phosphate <=> D-Erythrose 4-phosphate + D-Xylulose 5-phosphate (R01067, EC 2.2.1.1). Catalysed by transketolase: tkt.
9) D-Fructose 6-phosphate <=> alpha-D-Glucose 6-phosphate. alpha-D-Glucose 6-phosphate <=> D-Fructose 6-phosphate (R13199, EC 5.3.1.9). Catalysed by glucose-6-phosphate isomerase: pgi (KBK07_06585).
10) alpha-D-Glucose 6-phosphate <=> beta-D-Glucose 6-phosphate (R02739, EC 5.3.1.9). Catalysed by glucose-6-phosphate isomerase: pgi.

## Reaction sequence 2
1) beta-D-Glucose 6-phosphate => D-Glucono-1,5-lactone 6-phosphate. Reaction R02736 (zwf), as in step 1 of reaction sequence 1.
2) D-Glucono-1,5-lactone 6-phosphate => 6-Phospho-D-gluconate. Reaction R02035 (pgl), as in step 2 of reaction sequence 1.
3) 6-Phospho-D-gluconate => 2-Dehydro-3-deoxy-6-phospho-D-gluconate. 6-Phospho-D-gluconate <=> 2-Dehydro-3-deoxy-6-phospho-D-gluconate + H2O (R02036, EC 4.2.1.12). Catalysed by phosphogluconate dehydratase: KBK07_08290.
4) 2-Dehydro-3-deoxy-6-phospho-D-gluconate <=> D-Glyceraldehyde 3-phosphate + Pyruvate (R05605, EC 4.1.2.14). Catalysed by 2-dehydro-3-deoxyphosphogluconate aldolase / (4S)-4-hydroxy-2-oxoglutarate aldolase: eda (KBK07_08295).

## Further reactions
D-Fructose 1,6-bisphosphate <=> D-Glyceraldehyde 3-phosphate. D-Fructose 1,6-bisphosphate <=> Glycerone phosphate + D-Glyceraldehyde 3-phosphate (R01068, EC 4.1.2.13). Catalysed by fructose-bisphosphate aldolase, class I: KBK07_08390; fructose-bisphosphate aldolase, class II: KBK07_07075.
D-Ribose 5-phosphate <=> 5-Phospho-alpha-D-ribose 1-diphosphate. ATP + D-Ribose 5-phosphate <=> AMP + 5-Phospho-alpha-D-ribose 1-diphosphate (R01049, EC 2.7.6.1). Catalysed by ribose-phosphate pyrophosphokinase: KBK07_01685.
2-Dehydro-3-deoxy-D-gluconate => 2-Dehydro-3-deoxy-6-phospho-D-gluconate. ATP + 2-Dehydro-3-deoxy-D-gluconate <=> ADP + 2-Dehydro-3-deoxy-6-phospho-D-gluconate (R01541, EC 2.7.1.45). Catalysed by 2-dehydro-3-deoxygluconokinase: KBK07_00430.
D-Fructose 1,6-bisphosphate => D-Fructose 6-phosphate. D-Fructose 1,6-bisphosphate + H2O <=> D-Fructose 6-phosphate + Orthophosphate (R00762, EC 3.1.3.11). Catalysed by fructose-1,6-bisphosphatase II / sedoheptulose-1,7-bisphosphatase: glpX (KBK07_04505).
alpha-D-Glucose 6-phosphate <=> beta-D-Fructose 6-phosphate (R02740, EC 5.3.1.9). Catalysed by glucose-6-phosphate isomerase: pgi.
D-Gluconic acid => 6-Phospho-D-gluconate. ATP + D-Gluconic acid <=> ADP + 6-Phospho-D-gluconate (R01737, EC 2.7.1.12). Catalysed by gluconokinase: KBK07_12785.
D-Glycerate => 2-Phospho-D-glycerate. D-Glycerate + ATP <=> 2-Phospho-D-glycerate + ADP (R08572, EC 2.7.1.165). Catalysed by glycerate 2-kinase: KBK07_10885, KBK07_16875.
D-Ribose <=> D-Ribose 5-phosphate. ATP + D-Ribose <=> ADP + D-Ribose 5-phosphate (R01051, EC 2.7.1.15). Catalysed by ribokinase: KBK07_04050, KBK07_15150.
alpha-D-Ribose 1-phosphate <=> D-Ribose 5-phosphate (R01057, EC 5.4.2.2, 5.4.2.7). Catalysed by phosphoglucomutase: KBK07_13320; phosphopentomutase: KBK07_10700.
2-Deoxy-D-ribose 1-phosphate <=> 2-Deoxy-D-ribose 5-phosphate (R02749, EC 5.4.2.7). Catalysed by phosphopentomutase: KBK07_10700.
2-Deoxy-D-ribose 5-phosphate <=> D-Glyceraldehyde 3-phosphate. 2-Deoxy-D-ribose 5-phosphate <=> D-Glyceraldehyde 3-phosphate + Acetaldehyde (R01066, EC 4.1.2.4). Catalysed by deoxyribose-phosphate aldolase: deoC (KBK07_14030).
Deoxyribose <=> 2-Deoxy-D-ribose 5-phosphate. 2-Deoxy-D-ribose 5-phosphate + ADP <=> Deoxyribose + ATP (R02750, EC 2.7.1.15). Catalysed by ribokinase: KBK07_04050, KBK07_15150.
D-Glucose => D-Glucono-1,5-lactone. D-Glucose + Ubiquinone <=> D-Glucono-1,5-lactone + Ubiquinol (R06620, EC 1.1.5.2). Catalysed by quinoprotein glucose dehydrogenase: KBK07_17870.
D-Ribose 1,5-bisphosphate => 5-Phospho-alpha-D-ribose 1-diphosphate. D-Ribose 1,5-bisphosphate + ATP <=> 5-Phospho-alpha-D-ribose 1-diphosphate + ADP (R06836, EC 2.7.4.23). Catalysed by ribose 1,5-bisphosphokinase: phnN (KBK07_18130).

This pathway is Pentose phosphate pathway - Loktanella salsilacus.
KEGG pathway lsal00030
Class: Metabolism > Carbohydrate metabolism

## Modules complete in this genome
Glucuronate degradation, glucuronate => pyruvate + glyceraldehyde-3P (M00061)
Pentose phosphate pathway (Pentose phosphate cycle) (M00004)
PRPP biosynthesis, ribose-5P => PRPP (M00005)
Pentose phosphate pathway, oxidative phase, glucose-6P => ribulose-5P (M00006)
Pentose phosphate pathway, non-oxidative phase, fructose-6P => ribose-5P (M00007)
Entner-Doudoroff pathway, glucose-6P => glyceraldehyde-3P + pyruvate (M00008)
